Organism: Bifidobacterium eulemuris. Proteins placed by automatic annotation (unreviewed entries).

Sub-pathway: IMP from hypoxanthine
Step 1 of 1: hypoxanthine phosphoribosyltransferase (EC 2.4.2.8). Genes: hpt (BE0216_10125, A0A261GBL1)
  IMP + diphosphate = hypoxanthine + 5-phospho-alpha-D-ribose 1-diphosphate [RHEA:17973]
  GMP + diphosphate = guanine + 5-phospho-alpha-D-ribose 1-diphosphate [RHEA:25424]

Pathway: IMP biosynthesis via salvage pathway (purine metabolism) in Bifidobacterium eulemuris.
